Pathway: RNA degradation - Gordonia amicalis
KEGG pathway gami03018
Organism: Gordonia amicalis (Prokaryotes > Bacteria > Actinomycetota > Gordonia)
Projected from a reference pathway through KEGG orthologs, so not all of it need apply to this organism.
Class: Genetic Information Processing > Folding, sorting and degradation

[Genes]
* IHQ52_17670: translation initiation factor IF-2 N-terminal domain-containing protein [K08300; EC 3.1.26.12]
* eno (IHQ52_10610): phosphopyruvate hydratase [K01689; EC 4.2.1.11]
* IHQ52_17080: polyribonucleotide nucleotidyltransferase [K00962; EC 2.7.7.8]
* IHQ52_12555: DEAD/DEAH box helicase [K05592; EC 5.6.2.7]
* IHQ52_04000: RecQ family ATP-dependent DNA helicase [K03654; EC 5.6.2.4]
* IHQ52_06405: DEAD/DEAH box helicase [K03654; EC 5.6.2.4]
* rho (IHQ52_12225): transcription termination factor Rho [K03628]
* IHQ52_16980: ribonuclease J [K12574; EC 3.1.-.-]
* dnaK (IHQ52_00855): molecular chaperone DnaK [K04043]
* groL (IHQ52_05975): chaperonin GroEL [K04077; EC 5.6.1.7]
* groL (IHQ52_11300): chaperonin GroEL [K04077; EC 5.6.1.7]
* groL (IHQ52_21175): chaperonin GroEL [K04077; EC 5.6.1.7]
* IHQ52_19525: RNA degradosome polyphosphate kinase [K00937; EC 2.7.4.1]
* ppk2 (IHQ52_06025): polyphosphate kinase 2 [K22468; EC 2.7.4.34]
* IHQ52_11720: polyphosphate kinase 2 [K22468; EC 2.7.4.34]
* ppk2 (IHQ52_13595): polyphosphate kinase 2 [K22468; EC 2.7.4.34]
* IHQ52_04290: CCA tRNA nucleotidyltransferase [K00974; EC 2.7.7.72, 3.1.3.-, 3.1.4.-]
